A KEGG organism pathway
Organism: Caenibius tardaugens (Prokaryotes > Bacteria > Alphaproteobacteria > Caenibius)
Genes are placed on KEGG's reference pathway by orthology. The organism may not use every step.

## Reactions
- Acetyl-CoA => Malonyl-CoA. ATP + Acetyl-CoA + HCO3- <=> ADP + Orthophosphate + Malonyl-CoA (R00742, EC 6.4.1.2). Catalysed by acetyl-CoA/propionyl-CoA/long-chain acyl-CoA carboxylase, biotin carboxylase, biotin carboxyl carrier protein: EGO55_06365.
- Malonyl-CoA + Acyl-carrier protein => Malonyl-[acyl-carrier protein]. Malonyl-CoA + Acyl-carrier protein <=> CoA + Malonyl-[acyl-carrier protein] (R01626, EC 2.3.1.39). Catalysed by [acyl-carrier-protein] S-malonyltransferase: fabD (EGO55_01305).
- Very-long-chain acyl-CoA => Very-long-chain alpha-carboxyacyl-CoA. ATP + Very-long-chain acyl-CoA + HCO3- <=> ADP + Orthophosphate + Very-long-chain alpha-carboxyacyl-CoA (R13256, EC 6.4.1.-). Catalysed by acetyl-CoA/propionyl-CoA/long-chain acyl-CoA carboxylase, biotin carboxylase, biotin carboxyl carrier protein: EGO55_06365.
- Apo-[acyl-carrier protein] => Acyl-carrier protein. CoA + Apo-[acyl-carrier protein] <=> Adenosine 3',5'-bisphosphate + Acyl-carrier protein (R01625, EC 2.7.8.7). Catalysed by holo-[acyl-carrier protein] synthase: EGO55_14895.

## Other genes on the map
- EGO55_11360: acyl carrier protein [K02078]
- EGO55_15695: acyl carrier protein [K02078]
- EGO55_20295: acyl carrier protein [K02078]

This pathway is Mycolic acid biosynthesis - Caenibius tardaugens.
KEGG pathway ntd00074
Class: Metabolism > Lipid metabolism
